Organism: Penicillium vulpinum. Proteins placed by automatic annotation (unreviewed entries).

Sub-pathway: L-alanine and anthranilate from L-kynurenine
Step 1 of 1: kynureninase (EC 3.7.1.3). Genes: BNA5 (PENVUL_c087G10287, A0A1V6R683)
  L-kynurenine + H2O = anthranilate + L-alanine + H(+) [RHEA:16813]
  3-hydroxy-L-kynurenine + H2O = 3-hydroxyanthranilate + L-alanine + H(+) [RHEA:25143]
Step 1 of 1: kynureninase (EC 3.7.1.3). Genes: BNA5 (PENVUL_c032G08907, A0A1V6RRZ1)
  3-hydroxy-L-kynurenine + H2O = 3-hydroxyanthranilate + L-alanine + H(+) [RHEA:25143]
  L-kynurenine + H2O = anthranilate + L-alanine + H(+) [RHEA:16813]

Pathway: L-kynurenine degradation (amino-acid degradation) in Penicillium vulpinum.
